# Vesicle trafficking > endocytic trafficking > ESCRT-mediated sorting > ESCRT-III complex > associated component VPS60

Organism: Ceratophyllum demersum
Source: MapMan bin assignment (PLAZA 5.0)

Genes assigned to this bin (2):
- CDE06G1856
- CDE08G0531

Identifier: 22.4.1.3.6
Parent bin: Vesicle trafficking > endocytic trafficking > ESCRT-mediated sorting > ESCRT-III complex
